Glycolysis / Gluconeogenesis in Roseovarius halotolerans CECT 8110
Subsystem of EMBL GEMs Roseovarius halotolerans CECT 8110, a genome-scale metabolic model of Roseovarius halotolerans CECT 8110. It holds 15 reactions and 16 genes.
The model file names no subsystems; reactions are grouped by the subsystem or pathway that their identifiers have in BiGG, VMH, KEGG or MetaCyc, so a group may be only a fragment of its pathway.

reaction | equation | compartment | EC | gene rule | PMID
Enolase | D-Glycerate 2-phosphate <-> H2O + Phosphoenolpyruvate | cytosol | 4.2.1.11 | WP_085817903.1 | -
Pyruvate kinase | ADP + H+ + Phosphoenolpyruvate -> ATP + Pyruvate | cytosol | 2.7.1.40 | WP_085816407.1 or WP_085819011.1 | -
Fructose-bisphosphate aldolase | D-Fructose 1,6-bisphosphate <-> Dihydroxyacetone phosphate + Glyceraldehyde 3-phosphate | cytosol | 4.1.2.13 | WP_085818021.1 | -
Triose-phosphate isomerase | Dihydroxyacetone phosphate <-> Glyceraldehyde 3-phosphate | cytosol | 5.3.1.1 | WP_085817009.1 or WP_085818019.1 | -
Glyceraldehyde-3-phosphate dehydrogenase | Glyceraldehyde 3-phosphate + NAD+ + Phosphate <-> 3-Phospho-D-glyceroyl phosphate + H+ + NADH | cytosol | 1.2.1.59 | WP_085816994.1 | -
Glyceraldehyde-3-phosphate dehydrogenase (NAD(P)+) (phosphorylating) | 3-Phospho-D-glyceroyl phosphate + H+ + NADPH -> Glyceraldehyde 3-phosphate + NADP+ + Phosphate | cytosol | 1.2.1.59 | WP_085816994.1 | -
Phosphoglycerate kinase | 3-Phospho-D-glycerate + ATP <-> 3-Phospho-D-glyceroyl phosphate + ADP | cytosol | 2.7.2.3 | WP_085818019.1 | -
Fructose-bisphosphatase | D-Fructose 1,6-bisphosphate + H2O -> D-Fructose 6-phosphate + Phosphate | cytosol | 3.1.3.11 | WP_085815978.1 or WP_085819066.1 | -
Glucose-6-phosphate isomerase | D-Glucose 6-phosphate <-> D-Fructose 6-phosphate | cytosol | 5.3.1.9 | WP_085817904.1 | -
Hexokinase (D-glucose:ATP) | ATP + D-Glucose -> ADP + D-Glucose 6-phosphate + H+ | cytosol | 2.7.1.2 | WP_085817374.1 | -
PEPCK re | GTP + Oxaloacetate -> CO2 + GDP + Phosphoenolpyruvate | cytosol | 4.1.1.32 | WP_085817074.1 | -
Phosphoglycerate mutase | D-Glycerate 2-phosphate <-> 3-Phospho-D-glycerate | cytosol | 5.4.2.12 | WP_085815926.1 or WP_085817321.1 or WP_085818379.1 | -
Glycogen phosphorylase | Glycogen + Phosphate -> D-Glucose 1-phosphate | cytosol | - | - | -
Glucose-1-phosphate adenylyltransferase | ATP + D-Glucose 1-phosphate + H+ -> ADPglucose + Diphosphate | cytosol | 2.7.7.27 | WP_085817694.1 | -
Glycogen synthase (ADPGlc) | ADPglucose -> ADP + Glycogen + H+ | cytosol | 2.4.1.21 | - | -

Genes: WP_085817903.1, WP_085818021.1, WP_085815978.1, WP_085819066.1, WP_085816994.1, WP_085817694.1, WP_085817374.1, WP_085817074.1, WP_085817904.1, WP_085818019.1, WP_085815926.1, WP_085817321.1, WP_085818379.1, WP_085816407.1, WP_085819011.1, WP_085817009.1